A KEGG organism pathway
Organism: Apis cerana (Asiatic honeybee) (Eukaryotes > Animals > Insects > Hymenoptera)
Projected from a reference pathway through KEGG orthologs, so not all of it need apply to this organism.

Reactions
Hydrogen selenide => Selenophosphoric acid. ATP + Hydrogen selenide + H2O <=> AMP + Selenophosphoric acid + Orthophosphate (R03595, EC 2.7.9.3). Catalysed by selenide, water dikinase: Sps1 (107995812).
O-Phosphoseryl-tRNA(Sec) + Selenophosphoric acid => L-Selenocysteinyl-tRNA(Sec). O-Phosphoseryl-tRNA(Sec) + Selenophosphoric acid + H2O <=> L-Selenocysteinyl-tRNA(Sec) + 2 Orthophosphate (R08224, EC 2.9.1.2). Catalysed by O-phospho-L-seryl-tRNASec:L-selenocysteinyl-tRNA synthase: GCS1 (107997996).
Selenate => Adenylyl selenate. ATP + Selenate <=> Diphosphate + Adenylyl selenate (R04929, EC 2.7.7.4). Catalysed by 3'-phosphoadenosine 5'-phosphosulfate synthase: Papss (108002203), 107996504.
Se-Methyl-L-selenocysteine => Methaneselenol. Se-Methyl-L-selenocysteine + H2O <=> Pyruvate + Ammonia + Methaneselenol (R09366, EC 4.4.1.1, 4.4.1.13). Catalysed by kynurenine---oxoglutarate transaminase / cysteine-S-conjugate beta-lyase / glutamine---phenylpyruvate transaminase: Kyat (108001900); cystathionine gamma-lyase: Cth (107998991).
Se-Methyl-L-selenocysteine => Methylselenopyruvate. Se-Methyl-L-selenocysteine + 4-Methylthio-2-oxobutanoic acid <=> Methylselenopyruvate + L-Methionine (R09373, EC 2.6.1.-). Catalysed by kynurenine---oxoglutarate transaminase / cysteine-S-conjugate beta-lyase / glutamine---phenylpyruvate transaminase: Kyat.
L-Selenocystathionine => Selenohomocysteine. L-Selenocystathionine + H2O <=> Selenohomocysteine + Ammonia + Pyruvate (R04941, EC 4.4.1.13). Catalysed by kynurenine---oxoglutarate transaminase / cysteine-S-conjugate beta-lyase / glutamine---phenylpyruvate transaminase: Kyat.
L-Selenomethionine => Methaneselenol. L-Selenomethionine + H2O <=> Methaneselenol + Ammonia + 2-Oxobutanoate (R04770, EC 4.4.1.1). Catalysed by cystathionine gamma-lyase: Cth.
L-Selenomethionine => Selenomethionyl-tRNA(Met). ATP + L-Selenomethionine + tRNA(Met) <=> AMP + Diphosphate + Selenomethionyl-tRNA(Met) (R04773, EC 6.1.1.10). Catalysed by methionyl-tRNA synthetase: MetRS (107993527), MetRS-m (108001027).
Selenite => Hydrogen selenide. Hydrogen selenide + 3 NADP+ + 3 H2O <=> Selenite + 3 NADPH + 5 H+ (R03596, EC 1.8.1.9). Catalysed by thioredoxin reductase (NADPH): Trxr1 (107994835).
Methylselenic acid => Methaneselenol. 2 NADPH + 2 H+ + Methylselenic acid <=> 2 NADP+ + 2 H2O + Methaneselenol (R09372, EC 1.8.1.9). Catalysed by thioredoxin reductase (NADPH): Trxr1.

Name of this pathway: Selenocompound metabolism - Apis cerana (Asiatic honeybee)
KEGG pathway acer00450
Class: Metabolism > Metabolism of other amino acids
